CTP biosynthesis via de novo pathway in Sula dactylatra

Class: Pyrimidine metabolism. Proteins placed by automatic annotation (unreviewed entries).

Sub-pathway: CTP from UDP
Step 2 of 2: CTP synthase (glutamine hydrolyzing) (EC 6.3.4.2). Genes: Ctps1 (SULDAC_R09191, A0A851A7I8)
  UTP + L-glutamine + ATP + H2O = CTP + L-glutamate + ADP + phosphate + 2 H(+) [RHEA:26426]
